Isoprenoid biosynthesis in Sellimonas intestinalis VE303-03

Genome GCF_023008365.1 (Clostridia); 9 of 18 orthologous groups present.

- GpsA, Glycerol-3-phosphate dehydrogenase (COG0240; EC 1.1.1.94): K5I26_RS10380 (WP_024732779.1, 343 aa)
- LldD, Isopentenyl-diphosphate delta-isomerase (COG1304; EC 5.3.3.2): K5I26_RS06595 (WP_024733411.1, 338 aa)
- Dxr, 1-deoxy-D-xylulose 5-phosphate reductoisomerase (COG0743; EC 1.1.1.267): K5I26_RS11220 (WP_024732647.1, 380 aa)
- IspA, Geranylgeranyl pyrophosphate synthase (COG0142; EC 2.5.1.10): K5I26_RS13385 (WP_024732263.1, 299 aa)
- IspD, 2-C-methyl-D-erythritol 4-phosphate cytidylyltransferase (COG1211; EC 2.7.7.60): K5I26_RS00040 (WP_034594281.1, 234 aa), K5I26_RS14320 (WP_024732096.1, 240 aa)
- IspE, 4-diphosphocytidyl-2-C-methyl-D-erythritol 2-phosphate synthase (COG1947; EC 2.7.1.148): K5I26_RS05250 (WP_024733650.1, 304 aa)
- IspF, 2-C-methyl-D-erythritol 2,4-cyclodiphosphate synthase (COG0245; EC 4.6.1.12): K5I26_RS13775 (WP_024732194.1, 185 aa)
- IspG, 4-hydroxy-3-methylbut-2-enyl diphosphate synthase IspG/GcpE (COG0821; EC 1.17.7.1;EC 1.17.7.3): K5I26_RS09515 (WP_024732927.1, 353 aa)
- IspH, 4-Hydroxy-3-methylbut-2-enyl diphosphate reductase IspH (COG0761; EC 1.17.7.4): K5I26_RS12965 (WP_024732337.1, 302 aa)
Not found in this genome: GlpA (COG0578), DAK1 (COG2376), GldA (COG0371), PksG (COG3425), HMG1 (COG1257), ERG12 (COG1577), ERG8 (COG3890), MVD1 (COG3407), Idi (COG1443)
